Galactose metabolism in Tepidimonas thermarum

Class: Carbohydrate metabolism. Proteins placed by automatic annotation (unreviewed entries).

Member: UDP-glucose 4-epimerase (EC 5.1.3.2). Genes: lnpD (Tther_01343, A0A554X1N1)
  UDP-alpha-D-glucose = UDP-alpha-D-galactose [RHEA:22168]
